# External stimuli response > temperature > heat response > cytosolic chaperone (Hsp101)

Organism: Chlamydomonas reinhardtii
Source: MapMan bin assignment (PLAZA 5.0)

Genes assigned to this bin (1):
- CHLRE_11g467644v5 (uncharacterized protein)

Identifier: 26.4.2.3
Parent bin: External stimuli response > temperature > heat response
